N-acetylneuraminate degradation in Aeromonas molluscorum 848

Class: Amino-sugar metabolism. Proteins placed by automatic annotation (unreviewed entries).

Sub-pathway: D-fructose 6-phosphate from N-acetylneuraminate
Step 5 of 5: glucosamine-6-phosphate deaminase (EC 3.5.99.6). Genes: nagB (G113_05343, R1F8T0)
  alpha-D-glucosamine 6-phosphate + H2O = beta-D-fructose 6-phosphate + NH4(+) [RHEA:12172]
